11 > 3 > 3 > 1
Solanum tuberosum, MapMan bin assignment (Mercator4 v7, UniTato)

Identifier: 11.3.3.1
Parent bin: Chromatin organisation > post-translational histone modification > histone phosphorylation

Genes assigned to this bin (6):
- Soltu.DM.04G005830
- Soltu.DM.08G014220
- Sotub11g017420
- Soltu.DM.11G015250
- LOC102588319 (serine/threonine-protein kinase Aurora-3-like)
- Soltu.DM.12G004490
